Organism: Sequoiadendron giganteum
Source: MapMan bin assignment (PLAZA 5.0)

Genes assigned to this bin (4):
SEGI_13781 SEGI_35630 SEGI_36763 SEGI_20322

MapMan bin: RNA biosynthesis > RNA polymerase II-dependent transcription > transcription co-activation > SAGA complex > SPT recruitment module > component HAF/TAF1
Identifier: 15.3.4.3.3.4
Parent bin: RNA biosynthesis > RNA polymerase II-dependent transcription > transcription co-activation > SAGA complex > SPT recruitment module
